One subsystem of Gut microbiome atlas model msp_1016, a genome-scale metabolic model of unclassified Oscillospiraceae (metagenomic species pangenome msp_1016): 4 reactions.
The model file names no subsystems; reactions are grouped by the subsystem or pathway that their identifiers have in BiGG, VMH, KEGG or MetaCyc, so a group may be only a fragment of its pathway.

1. pyrimidine phosphatase, EC 3.1.3.-
   H2O + 5-Amino-6--5-phosphoribitylaminouracil => Phosphate + H+ + 4--1-D-Ribitylamino-5-aminouracil  (cytosol)

2. ATP:FMN adenylyltransferase, EC 2.7.7.2
   ATP + FMN => PPi + FAD  (cytosol)

3. Riboflavin-5-phosphate phosphohydrolase (acid optimum), EC 3.1.3.2
   H2O + FMN => Phosphate + H+ + Riboflavin  (cytosol)

4. ATP:riboflavin 5'-phosphotransferase, EC 2.7.1.26
   ATP + Riboflavin => ADP + FMN  (cytosol)

Subsystem: Riboflavin metabolism